Amino acid metabolism > biosynthesis > aspartate family > aspartate-derived amino acids > isoleucine
Miscanthus sinensis, MapMan bin assignment (PLAZA 5.0)

Identifier: 4.1.2.2.8
Parent bin: Amino acid metabolism > biosynthesis > aspartate family > aspartate-derived amino acids
Child terms with annotated genes: Amino acid metabolism > biosynthesis > aspartate family > aspartate-derived amino acids > isoleucine > threonine reactive imine intermediate deaminase (RidA) (2); Amino acid metabolism > biosynthesis > aspartate family > aspartate-derived amino acids > isoleucine > methionine gamma-lyase (2); Amino acid metabolism > biosynthesis > aspartate family > aspartate-derived amino acids > isoleucine > acetolactate synthase complex (6); Amino acid metabolism > biosynthesis > aspartate family > aspartate-derived amino acids > isoleucine > ketol-acid reductoisomerase (4); Amino acid metabolism > biosynthesis > aspartate family > aspartate-derived amino acids > isoleucine > dihydroxy-acid dehydratase (2); Amino acid metabolism > biosynthesis > aspartate family > aspartate-derived amino acids > isoleucine > valine/leucine/isoleucine aminotransferase (6)

Amino acid metabolism > biosynthesis > aspartate family > aspartate-derived amino acids > isoleucine > threonine reactive imine intermediate deaminase (RidA) (2):
- Misin03G278600
- Misin04G300700

Amino acid metabolism > biosynthesis > aspartate family > aspartate-derived amino acids > isoleucine > methionine gamma-lyase (2):
- Misin02G180300
- Misin01G176200

Amino acid metabolism > biosynthesis > aspartate family > aspartate-derived amino acids > isoleucine > acetolactate synthase complex (6):
- Misin08G195100
- Misin07G399400
- Misin10G062900
- Misin08G146800
- MisinT442100
- Misin07G360700

Amino acid metabolism > biosynthesis > aspartate family > aspartate-derived amino acids > isoleucine > ketol-acid reductoisomerase (4):
Misin05G231900 Misin06G204700 Misin16G242200 Misin17G249700

Amino acid metabolism > biosynthesis > aspartate family > aspartate-derived amino acids > isoleucine > dihydroxy-acid dehydratase (2):
- Misin07G273200
- Misin13G147100

Amino acid metabolism > biosynthesis > aspartate family > aspartate-derived amino acids > isoleucine > valine/leucine/isoleucine aminotransferase (6):
Misin12G174200, Misin02G278100, Misin01G426200, Misin01G288500, Misin01G426300, Misin11G167500
